L-phenylalanine biosynthesis in Deinococcus cavernae

Class: Amino-acid biosynthesis. Proteins placed by automatic annotation (unreviewed entries).

Sub-pathway: phenylpyruvate from prephenate
Step 1 of 1: prephenate dehydratase (EC 4.2.1.51). Genes: D3875_15450 (A0A418V9J3)
  prephenate + H(+) = 3-phenylpyruvate + CO2 + H2O [RHEA:21648]
